# Arthrobacter sp. zg-Y1171

Carbohydrate-active enzymes of this genome, by CAZy family (locus or protein name [GenBank protein]).
Taxonomy ID: 2964610
Lineage: cellular organisms; Bacteria; Bacillati; Actinomycetota; Actinomycetes; Micrococcales; Micrococcaceae; Arthrobacter; unclassified Arthrobacter
Glycoside Hydrolases (GH) in 8 proteins; GlycosylTransferases (GT) in 12 proteins; Carbohydrate-Binding Modules (CBM) in 4 proteins

GH1
  N2L00_13105 [UWX81322.1]
  N2L00_08015 [UWX80396.1]
GH13
  N2L00_02305 [UWX82288.1]
GH38
  N2L00_07285 [UWX83194.1]
GH184
  N2L00_11815 [UWX81085.1]
GHnc+CBM50
  N2L00_15905 [UWX81842.1]
GT2
  N2L00_14940 [UWX81662.1]
  N2L00_11305 [UWX83449.1]
GT4
  N2L00_11260 [UWX80982.1]
  N2L00_07890 [UWX83303.1]
  N2L00_15710 [UWX81806.1]
  N2L00_04535 [UWX82694.1]
  N2L00_04600 [UWX82705.1]
GT51
  N2L00_07730 [UWX83272.1]
GT87
  N2L00_14715 [UWX81621.1]
GT119
  N2L00_06140 (FtsW) [UWX82978.1]
  N2L00_00110 [UWX81903.1]
GTnc
  N2L00_15705 [UWX81805.1]
CBM48+GH13
  N2L00_12180 (TreZ) [UWX81151.1]
  N2L00_02235 (GlgX) [UWX82280.1]
CBM50
  N2L00_11365 [UWX81000.1]